MapMan bin: Protein homeostasis > ubiquitin-proteasome system > 26S proteasome > 19S regulatory particle > non-ATPase components > regulatory component RPN3
Species: Solanum lycopersicum
Database: MapMan bin assignment (PLAZA 5.0)
Identifier: 19.2.5.2.2.3
Parent bin: Protein homeostasis > ubiquitin-proteasome system > 26S proteasome > 19S regulatory particle > non-ATPase components

Genes assigned to this bin (2):
- Solyc01g111710.4
- LOC101255444 (probable 26S proteasome non-ATPase regulatory subunit 3)
